MapMan bin: Cytoskeleton organisation > microfilament network > actin polymerisation > fimbrin actin-crosslinking factor
Species: Zoysia japonica ssp. nagirizaki
Database: MapMan bin assignment (PLAZA 5.0)
Identifier: 20.2.2.4
Parent bin: Cytoskeleton organisation > microfilament network > actin polymerisation

Genes assigned to this bin (3):
- Zjn_sc00007.1.g06580.1.sm.mkhc
- Zjn_sc00037.1.g02940.1.sm.mk
- Zjn_sc00156.1.g00340.1.am.mk
